# Nutrient uptake > metal homeostasis > iron > long-distance iron transport

Organism: Spirodela polyrhiza
Source: MapMan bin assignment (PLAZA 5.0)

Nutrient uptake > metal homeostasis > iron > long-distance iron transport > ferric-citrate complex transporter (FRD) (1):
Spipo24G0014600

Nutrient uptake > metal homeostasis > iron > long-distance iron transport > ferric cation chelator protein (FPN) (1):
- Spipo22G0028300

Nutrient uptake > metal homeostasis > iron > long-distance iron transport > metal chelator nicotianamine transporter (TCR) (6):
Spipo0G0005900 Spipo1G0071700 Spipo1G0071600 Spipo0G0000800 Spipo16G0016900 Spipo0G0000700

Identifier: 25.4.2.5
Parent bin: Nutrient uptake > metal homeostasis > iron
Child terms with annotated genes: Nutrient uptake > metal homeostasis > iron > long-distance iron transport > ferric-citrate complex transporter (FRD) (1); Nutrient uptake > metal homeostasis > iron > long-distance iron transport > ferric cation chelator protein (FPN) (1); Nutrient uptake > metal homeostasis > iron > long-distance iron transport > metal chelator nicotianamine transporter (TCR) (6)
